Organism: Orrella marina. Proteins placed by automatic annotation (unreviewed entries).

Sub-pathway: L-serine from 3-phospho-D-glycerate
Step 1 of 3: phosphoglycerate dehydrogenase (EC 1.1.1.95); 2-oxoglutarate reductase (EC 1.1.1.399). Genes: DBV39_12350 (A0A2R4XKN7)
  (2R)-3-phosphoglycerate + NAD(+) = 3-phosphooxypyruvate + NADH + H(+) [RHEA:12641]
  (R)-2-hydroxyglutarate + NAD(+) = 2-oxoglutarate + NADH + H(+) [RHEA:49612]
Step 2 of 3: phosphoserine transaminase (EC 2.6.1.52). Genes: serC (DBV39_10365, A0A2R4XJR3)
  O-phospho-L-serine + 2-oxoglutarate = 3-phosphooxypyruvate + L-glutamate [RHEA:14329]
  4-(phosphooxy)-L-threonine + 2-oxoglutarate = (R)-3-hydroxy-2-oxo-4-phosphooxybutanoate + L-glutamate [RHEA:16573]
Step 3 of 3: phosphoserine phosphatase (EC 3.1.3.3). Genes: serB (DBV39_10485, A0A2R4XJT7)
  O-phospho-D-serine + H2O = D-serine + phosphate [RHEA:24873]
  O-phospho-L-serine + H2O = L-serine + phosphate [RHEA:21208]

Pathway: L-serine biosynthesis (amino-acid biosynthesis) in Orrella marina.
